One subsystem of EMBL GEMs Amphibacillus jilinensis Y1, a genome-scale metabolic model of Amphibacillus jilinensis Y1: 11 reactions and 10 genes.
The model file names no subsystems; reactions are grouped by the subsystem or pathway that their identifiers have in BiGG, VMH, KEGG or MetaCyc, so a group may be only a fragment of its pathway.

1. Acetate kinase, EC 2.7.2.15
   Acetate + ATP <=> Acetyl phosphate + ADP  (cytosol)
   Genes: WP_017473403.1

2. Phosphotransacetylase, EC 2.3.1.8
   Acetyl-CoA + Phosphate <=> Acetyl phosphate + Coenzyme A  (cytosol)
   Genes: WP_017471075.1

3. Acetyl-CoA synthetase, EC 6.2.1.1
   Acetate + ATP + Coenzyme A => Acetyl-CoA + AMP + Diphosphate  (cytosol)
   Genes: WP_017470508.1

4. Acetaldehyde dehydrogenase (acetylating), EC 1.2.1.10
   Acetaldehyde + Coenzyme A + Nicotinamide adenine dinucleotide <=> Acetyl-CoA + H+ + Nicotinamide adenine dinucleotide - reduced  (cytosol)
   Genes: WP_017473526.1

5. Succinyl-CoA:acetate CoA transferase, EC 2.8.3.18
   Acetate + Succinyl-CoA <=> Acetyl-CoA + Succinate  (cytosol)

6. D-Lactaldehyde NAD+ oxidoreductase (glutathione-formylating)
   Reduced glutathione + D-Lactaldehyde + Nicotinamide adenine dinucleotide <=> H+ + (R)-S-Lactoylglutathione + Nicotinamide adenine dinucleotide - reduced  (cytosol)

7. D-lactate dehydrogenase, EC 1.1.1.28
   D-Lactate + Nicotinamide adenine dinucleotide <=> H+ + Nicotinamide adenine dinucleotide - reduced + Pyruvate  (cytosol)
   Genes: WP_017472918.1

8. Pyruvate formate lyase, EC 2.3.1.54
   Coenzyme A + Pyruvate => Acetyl-CoA + Formate  (cytosol)
   Genes: WP_017473521.1

9. Oxaloacetate decarboxylase, EC 4.1.1.3
   H+ + Oxaloacetate => CO2 + Pyruvate  (cytosol)
   Genes: WP_017470524.1

10. Alcohol dehydrogenase  reverse rxn  acetaldehyde   ethanol, EC 1.1.1.71
   Acetaldehyde + H+ + Nicotinamide adenine dinucleotide - reduced => Ethanol + Nicotinamide adenine dinucleotide  (cytosol)
   Genes: WP_017471174.1 or WP_017471719.1

11. Alcohol dehydrogenase (ethanol), EC 1.1.1.71
   Ethanol + Nicotinamide adenine dinucleotide <=> Acetaldehyde + H+ + Nicotinamide adenine dinucleotide - reduced  (cytosol)
   Genes: WP_017471174.1 or WP_017471719.1 or WP_026065092.1

Genes: WP_017473526.1, WP_017473403.1, WP_017470508.1, WP_017471174.1, WP_017471719.1, WP_026065092.1, WP_017472918.1, WP_017470524.1, WP_017473521.1, WP_017471075.1

Subsystem: Pyruvate metabolism